DUMP biosynthesis in Flavimaricola marinus

Class: Pyrimidine metabolism. Proteins placed by automatic annotation (unreviewed entries).

Sub-pathway: dUMP from dCTP (dUTP route)
Step 2 of 2: dUTP diphosphatase (EC 3.6.1.23). Genes: dut (LOM8899_00139, A0A238L8M5)
  dUTP + H2O = dUMP + diphosphate + H(+) [RHEA:10248]
